Peptidoglycan recycling in Hydrogenophaga borbori

Class: Cell wall biogenesis. Proteins placed by automatic annotation (unreviewed entries).

Member: UDP-N-acetylmuramate L-alanyl-gamma-D-glutamyl-meso-2,6-diaminoheptanedioate ligase (EC 6.3.2.45). Genes: mpl (DY262_07350, A0A372ELJ3)
  UDP-N-acetyl-alpha-D-muramate + L-alanyl-gamma-D-glutamyl-meso-2,6-diaminopimelate + ATP = UDP-N-acetyl-alpha-D-muramoyl-L-alanyl-gamma-D-glutamyl-meso-2,6-diaminopimelate + ADP + phosphate + H(+) [RHEA:29563]
Other members. Genes: nagZ (DY262_13395, A0A372EIS0)
